Glycogen biosynthesis in Agromyces kandeliae

Class: Glycan biosynthesis. Proteins placed by automatic annotation (unreviewed entries).

Member: glucose-1-phosphate adenylyltransferase (EC 2.7.7.27). Genes: glgC (GJR97_14195, A0A6L5R4D0)
  alpha-D-glucose 1-phosphate + ATP + H(+) = ADP-alpha-D-glucose + diphosphate [RHEA:12120]
Other members. Genes: glgB (GJR97_15340, A0A6L5R4V5)
